Plant cellulose biosynthesis in Jatropha curcas

Class: Glycan metabolism. Proteins placed by automatic annotation (unreviewed entries).

Member: cellulose synthase (UDP-forming) (EC 2.4.1.12). Genes: JCGZ_21594 (A0A067JEC8), JCGZ_17641 (A0A067JUJ0), JCGZ_15180 (A0A067K3H7), JCGZ_07183 (A0A067KBT7), JCGZ_09461 (A0A067KGS5), JCGZ_08000 (A0A067KY23), JCGZ_16762 (A0A067LG02)
  [(1->4)-beta-D-glucosyl](n) + UDP-alpha-D-glucose = [(1->4)-beta-D-glucosyl](n+1) + UDP + H(+) [RHEA:19929]
